Pseudomonas putida LWPZF
========================

Carbohydrate-active enzymes of this genome, by CAZy family (locus or protein name [GenBank protein]).
Taxonomy ID: 303
Lineage: cellular organisms; Bacteria; Pseudomonadati; Pseudomonadota; Gammaproteobacteria; Pseudomonadales; Pseudomonadaceae; Pseudomonas; group; Pseudomonas putida
Glycoside Hydrolases (GH) in 35 proteins; GlycosylTransferases (GT) in 41 proteins; Polysaccharide Lyases (PL) in 2 proteins; Carbohydrate Esterases (CE) in 2 proteins; Carbohydrate-Binding Modules (CBM) in 7 proteins

GH3 (2): JNO42_12755 (NagZ) [ULL08219.1]; JNO42_16530 (BglX) [ULL03174.1]
GH5 (1): JNO42_15420 [ULL08235.1]
GH8 (1): JNO42_04990 (BcsZ) [ULL06377.1]
GH13 (4): JNO42_02755 [ULL05947.1]; JNO42_09425 (TreS) [ULL07215.1]; JNO42_02790 [ULL05954.1]; JNO42_02760 (TreS) [ULL05948.1]
GH15 (1): JNO42_02825 [ULL05961.1]
GH17 (1): JNO42_15120 [ULL02906.1]
GH17+GT2 (1): JNO42_15915 [ULL03053.1]
GH19 (3): JNO42_12355 [ULL07764.1]; JNO42_03775 [ULL06140.1]; JNO42_08660 [ULL07069.1]
GH23 (4): JNO42_12820 [ULL07852.1]; JNO42_11710 [ULL07650.1]; JNO42_27040 (MltF) [ULL05133.1]; JNO42_06785 [ULL06721.1]
GH23+CBM50+CBM50 (1): JNO42_02350 [ULL05872.1]
GH50 (1): JNO42_27510 [ULL05224.1]
GH73 (1): JNO42_01205 (FlgJ) [ULL05649.1]
GH77 (1): JNO42_02795 (MalQ) [ULL05955.1]
GH102 (1): JNO42_19435 [ULL03713.1]
GH103 (2): JNO42_18580 [ULL03550.1]; JNO42_18615 (MltB) [ULL03556.1]
GH148 (1): JNO42_08190 [ULL06986.1]
GH186 (1): JNO42_19715 [ULL03765.1]
GHnc (5): JNO42_29400 [ULL08479.1]; JNO42_28175 [ULL05340.1]; JNO42_14125 [ULL08090.1]; JNO42_13745 (MltG) [ULL08019.1]; JNO42_18610 [ULL03555.1]
GT2 (9): JNO42_07670 [ULL06885.1]; JNO42_08165 [ULL06981.1]; JNO42_19710 (MdoH) [ULL03764.1]; JNO42_08140 [ULL06976.1]; JNO42_17115 [ULL03281.1]; JNO42_21820 [ULL08279.1]; JNO42_08155 [ULL06979.1]; JNO42_09380 [ULL07206.1]; JNO42_04980 (BcsA) [ULL06375.1]
GT4 (9): JNO42_23455 [ULL04465.1]; JNO42_16700 [ULL03206.1]; JNO42_25685 [ULL04873.1]; JNO42_19290 [ULL03684.1]; JNO42_08145 [ULL06977.1]; JNO42_19265 [ULL03679.1]; JNO42_14920 [ULL02866.1]; JNO42_14900 [ULL02862.1]; JNO42_12855 [ULL07859.1]
GT5 (1): JNO42_02805 (GlgA) [ULL05957.1]
GT9 (2): JNO42_23445 (WaaF) [ULL04463.1]; JNO42_23450 (WaaC) [ULL04464.1]
GT19 (1): JNO42_15790 (LpxB) [ULL03028.1]
GT26 (1): JNO42_08135 [ULL06975.1]
GT28 (1): JNO42_16865 (MurG) [ULL03238.1]
GT30 (1): JNO42_19215 (WaaA) [ULL03669.1]
GT35 (1): JNO42_19790 [ULL03779.1]
GT51 (4): JNO42_20000 [ULL03818.1]; JNO42_24675 (PbpC) [ULL04691.1]; JNO42_20115 (MtgA) [ULL03841.1]; JNO42_17675 (MrcB) [ULL03387.1]
GT73 (1): JNO42_08950 [ULL07125.1]
GT104 (1): JNO42_14520 (EarP) [ULL02788.1]
GT107+GT107 (2): JNO42_14820 [ULL02846.1]; JNO42_14845 [ULL02851.1]
GT119 (2): JNO42_16870 (FtsW) [ULL08242.1]; JNO42_18620 (RodA) [ULL08256.1]
GT121 (1): JNO42_19255 [ULL03677.1]
GT140 (1): JNO42_14780 [ULL02838.1]
GTnc (2): JNO42_01425 [ULL05693.1]; JNO42_19275 [ULL03681.1]
PL5 (1): JNO42_17145 [ULL03287.1]
PL7 (1): JNO42_04260 [ULL06234.1]
CE4 (1): JNO42_01640 (PuuE) [ULL05736.1]
CE11 (1): JNO42_16835 [ULL03232.1]
CBM48+GH13 (3): JNO42_02780 (GlgX) [ULL05952.1]; JNO42_02800 (TreZ) [ULL05956.1]; JNO42_02765 (GlgB) [ULL05949.1]
CBM50 (3): JNO42_19080 [ULL03642.1]; JNO42_15705 [ULL08236.1]; JNO42_22985 (LysM) [ULL04378.1]